Pathway: Riboflavin metabolism - Haemophilus influenzae 10810 (serotype b)
KEGG pathway hiu00740
Organism: Haemophilus influenzae 10810 (serotype b) (Prokaryotes > Bacteria > other Gammaproteobacteria > Haemophilus)
Genes are placed on KEGG's reference pathway by orthology. The organism may not use every step.
Class: Metabolism > Metabolism of cofactors and vitamins

[Riboflavin biosynthesis, plants and bacteria, GTP => riboflavin/FMN/FAD (module M00125, partly present)]
1) GTP => 2,5-Diamino-6-(5-phospho-D-ribosylamino)pyrimidin-4(3H)-one. GTP + 4 H2O <=> Formate + 2,5-Diamino-6-(5-phospho-D-ribosylamino)pyrimidin-4(3H)-one + 2 Orthophosphate (R00425, EC 3.5.4.25). Catalysed by GTP cyclohydrolase II: HIB_02640.
2) 2,5-Diamino-6-(5-phospho-D-ribosylamino)pyrimidin-4(3H)-one => 5-Amino-6-(5'-phosphoribosylamino)uracil. 2,5-Diamino-6-(5-phospho-D-ribosylamino)pyrimidin-4(3H)-one + H2O <=> 5-Amino-6-(5'-phosphoribosylamino)uracil + Ammonia (R03459, EC 3.5.4.26). Catalysed by diaminohydroxyphosphoribosylaminopyrimidine deaminase / 5-amino-6-(5-phosphoribosylamino)uracil reductase: HIB_10820.
3) 5-Amino-6-(5'-phosphoribosylamino)uracil => 5-Amino-6-(5'-phospho-D-ribitylamino)uracil. 5-Amino-6-(5'-phospho-D-ribitylamino)uracil + NADP+ <=> 5-Amino-6-(5'-phosphoribosylamino)uracil + NADPH + H+ (R03458, EC 1.1.1.193). Catalysed by diaminohydroxyphosphoribosylaminopyrimidine deaminase / 5-amino-6-(5-phosphoribosylamino)uracil reductase: HIB_10820.
4) 5-Amino-6-(5'-phospho-D-ribitylamino)uracil => 5-Amino-6-(1-D-ribitylamino)uracil. Reaction R07280. No gene is listed for this step.
5) New starting compound: D-Ribulose 5-phosphate => L-3,4-Dihydroxybutan-2-one 4-phosphate. D-Ribulose 5-phosphate <=> L-3,4-Dihydroxybutan-2-one 4-phosphate + Formate (R07281, EC 4.1.99.12). Catalysed by 3,4-dihydroxy 2-butanone 4-phosphate synthase: HIB_08950.
6) 5-Amino-6-(1-D-ribitylamino)uracil + L-3,4-Dihydroxybutan-2-one 4-phosphate => 6,7-Dimethyl-8-(D-ribityl)lumazine. 5-Amino-6-(1-D-ribitylamino)uracil + L-3,4-Dihydroxybutan-2-one 4-phosphate <=> 6,7-Dimethyl-8-(D-ribityl)lumazine + 2 H2O + Orthophosphate (R04457, EC 2.5.1.78). Catalysed by 6,7-dimethyl-8-ribityllumazine synthase: HIB_14580.
7) 6,7-Dimethyl-8-(D-ribityl)lumazine => Riboflavin. 2 6,7-Dimethyl-8-(D-ribityl)lumazine <=> Riboflavin + 5-Amino-6-(1-D-ribitylamino)uracil (R00066, EC 2.5.1.9). Catalysed by riboflavin synthase: HIB_17930.
8) Riboflavin => FMN. ATP + Riboflavin <=> ADP + FMN (R00549, EC 2.7.1.26). Catalysed by riboflavin kinase / FMN adenylyltransferase: HIB_11020.
9) FMN => FAD. ATP + FMN <=> Diphosphate + FAD (R00161, EC 2.7.7.2). Catalysed by riboflavin kinase / FMN adenylyltransferase: HIB_11020.

[Further reactions]
  FMN => Riboflavin. FMN + H2O <=> Riboflavin + Orthophosphate (R00548, EC 3.1.3.2). Catalysed by acid phosphatase (class B): HIB_06210.
  Dimethylallyl diphosphate => Dimethylallyl phosphate. Dimethylallyl diphosphate + H2O <=> Dimethylallyl phosphate + Orthophosphate (R12896, EC 3.6.1.-). Catalysed by ADP-ribose diphosphatase: HIB_05090.
  Prenol => Dimethylallyl phosphate. Prenol + ATP <=> Dimethylallyl phosphate + ADP (R12897, EC 2.7.1.-). Catalysed by hydroxyethylthiazole kinase: HIB_05260.
